Organism: Litchfieldella anticariensis FP35 = DSM 16096. Proteins placed by automatic annotation (unreviewed entries).

Member: UDP-N-acetylglucosamine diphosphorylase (EC 2.7.7.23); glucosamine-1-phosphate N-acetyltransferase (EC 2.3.1.157). Genes: glmU (L861_13215, S2KFN3)
  N-acetyl-alpha-D-glucosamine 1-phosphate + UTP + H(+) = UDP-N-acetyl-alpha-D-glucosamine + diphosphate [RHEA:13509]
  alpha-D-glucosamine 1-phosphate + acetyl-CoA = N-acetyl-alpha-D-glucosamine 1-phosphate + CoA + H(+) [RHEA:13725]
Member: UDP-3-O-(3-hydroxymyristoyl)glucosamine N-acyltransferase (EC 2.3.1.191). Genes: lpxD (L861_21180, S2KMN4)
  a UDP-3-O-[(3R)-3-hydroxyacyl]-alpha-D-glucosamine + a (3R)-hydroxyacyl-[ACP] = a UDP-2-N,3-O-bis[(3R)-3-hydroxyacyl]-alpha-D-glucosamine + holo-[ACP] + H(+) [RHEA:53836]
Member: lipid-A-disaccharide synthase (EC 2.4.1.182). Genes: lpxB (L861_21165, S2KIE0)
  a lipid X + a UDP-2-N,3-O-bis[(3R)-3-hydroxyacyl]-alpha-D-glucosamine = a lipid A disaccharide + UDP + H(+) [RHEA:67828]

Pathway: LPS lipid A biosynthesis (bacterial outer membrane biogenesis) in Litchfieldella anticariensis FP35 = DSM 16096.
